Pathway: Arginine and proline metabolism - Megalodesulfovibrio gigas
KEGG pathway dgg00330
Organism: Megalodesulfovibrio gigas (Prokaryotes > Bacteria > Thermodesulfobacteriota > Megalodesulfovibrio)
Projected from a reference pathway through KEGG orthologs, so not all of it need apply to this organism.
Class: Metabolism > Amino acid metabolism

[Proline biosynthesis, glutamate => proline (module M00015, complete in this genome)]
1. L-Glutamate => L-Glutamyl 5-phosphate. ATP + L-Glutamate <=> ADP + L-Glutamyl 5-phosphate (R00239, EC 2.7.2.11). Catalysed by glutamate 5-kinase: DGI_0365.
2. L-Glutamyl 5-phosphate => L-Glutamate 5-semialdehyde. L-Glutamate 5-semialdehyde + Orthophosphate + NADP+ <=> L-Glutamyl 5-phosphate + NADPH + H+ (R03313, EC 1.2.1.41). Catalysed by glutamate-5-semialdehyde dehydrogenase: DGI_0084.
3. L-Glutamate 5-semialdehyde <=> (S)-1-Pyrroline-5-carboxylate. L-Glutamate 5-semialdehyde <=> (S)-1-Pyrroline-5-carboxylate + H2O (R03314). Non-enzymatic.
4. (S)-1-Pyrroline-5-carboxylate <=> L-Proline. L-Proline + NADP+ <=> (S)-1-Pyrroline-5-carboxylate + NADPH + H+ (R01251, EC 1.5.1.2). Catalysed by pyrroline-5-carboxylate reductase: DGI_2723.

[Proline degradation, proline => glutamate (module M00970, complete in this genome)]
1. L-Proline => (S)-1-Pyrroline-5-carboxylate. L-Proline + Quinone <=> (S)-1-Pyrroline-5-carboxylate + Hydroquinone (R01253, EC 1.5.5.2). Catalysed by RHH-type transcriptional regulator, proline utilization regulon repressor / proline dehydrogenase / delta 1-pyrroline-5-carboxylate dehydrogenase: DGI_1989.
2. (S)-1-Pyrroline-5-carboxylate <=> L-Glutamate 5-semialdehyde. L-Glutamate 5-semialdehyde <=> (S)-1-Pyrroline-5-carboxylate + H2O (R03314). Non-enzymatic.
3. L-Glutamate 5-semialdehyde => L-Glutamate. L-Glutamate 5-semialdehyde + NADP+ + H2O <=> L-Glutamate + NADPH + H+ (R13148, EC 1.2.1.88). Catalysed by RHH-type transcriptional regulator, proline utilization regulon repressor / proline dehydrogenase / delta 1-pyrroline-5-carboxylate dehydrogenase: DGI_1989.

[Polyamine biosynthesis, arginine => agmatine => putrescine => spermidine (module M00133, partly present)]
1. L-Arginine => Agmatine. L-Arginine <=> Agmatine + CO2 (R00566, EC 4.1.1.19). Catalysed by arginine decarboxylase: DGI_0818; arginine decarboxylase: DGI_2319.
2. Agmatine => Putrescine. Reaction R01157. No gene is listed for this step.
3. New starting compound: S-Adenosyl-L-methionine => S-Adenosylmethioninamine. S-Adenosyl-L-methionine + H+ <=> S-Adenosylmethioninamine + CO2 (R00178, EC 4.1.1.50). Catalysed by S-adenosylmethionine decarboxylase: DGI_2893.
4. S-Adenosylmethioninamine + Putrescine => Spermidine. S-Adenosylmethioninamine + Putrescine <=> 5'-Methylthioadenosine + Spermidine (R01920, EC 2.5.1.16). Catalysed by spermidine synthase: DGI_0795.

[Further reactions]
- N4-Acetylaminobutanal => 4-Acetamidobutanoate. N4-Acetylaminobutanal + NAD+ + H2O <=> 4-Acetamidobutanoate + NADH + H+ (R05050, EC 1.2.1.3). Catalysed by aldehyde dehydrogenase (NAD+): ald (DGI_0746).
- (S)-1-Pyrroline-5-carboxylate <=> L-Proline. L-Proline + NAD+ <=> (S)-1-Pyrroline-5-carboxylate + NADH + H+ (R01248, EC 1.5.1.2). Catalysed by pyrroline-5-carboxylate reductase: DGI_2723.
- Agmatine => N-Carbamoylputrescine. Agmatine + H2O <=> N-Carbamoylputrescine + Ammonia (R01416, EC 3.5.3.12). Catalysed by agmatine deiminase: aquA (DGI_2329).
- N-Carbamoylputrescine => Putrescine. N-Carbamoylputrescine + H2O <=> Putrescine + CO2 + Ammonia (R01152, EC 3.5.1.53). Catalysed by N-carbamoylputrescine amidase: DGI_0079.
- 4-Aminobutyraldehyde => 4-Aminobutanoate. 4-Aminobutyraldehyde + NADP+ + H2O <=> 4-Aminobutanoate + NADPH + H+ (R01986, EC 1.2.1.3). Catalysed by aldehyde dehydrogenase (NAD+): ald.
- 4-Aminobutyraldehyde => 4-Aminobutanoate. 4-Aminobutyraldehyde + NAD+ + H2O <=> 4-Aminobutanoate + NADH + H+ (R02549, EC 1.2.1.3). Catalysed by aldehyde dehydrogenase (NAD+): ald.
- N-Methylhydantoin <=> N-Carbamoylsarcosine. ATP + N-Methylhydantoin + 2 H2O <=> ADP + Orthophosphate + N-Carbamoylsarcosine (R03187, EC 3.5.2.14). Catalysed by N-methylhydantoinase A: DGI_1203; N-methylhydantoinase B: DGI_1204.
- L-Glutamate 5-semialdehyde => L-Glutamate. L-Glutamate 5-semialdehyde + NAD+ + H2O <=> L-Glutamate + NADH + H+ (R00245, EC 1.2.1.88). Catalysed by RHH-type transcriptional regulator, proline utilization regulon repressor / proline dehydrogenase / delta 1-pyrroline-5-carboxylate dehydrogenase: DGI_1989.
- (S)-1-Pyrroline-5-carboxylate => L-Glutamate. (S)-1-Pyrroline-5-carboxylate + NAD+ + 2 H2O <=> L-Glutamate + NADH + H+ (R00707, EC 1.2.1.88). Catalysed by RHH-type transcriptional regulator, proline utilization regulon repressor / proline dehydrogenase / delta 1-pyrroline-5-carboxylate dehydrogenase: DGI_1989.
- L-1-Pyrroline-3-hydroxy-5-carboxylate => Hydroxyproline. Hydroxyproline + NAD+ <=> L-1-Pyrroline-3-hydroxy-5-carboxylate + NADH + H+ (R03291, EC 1.5.1.2). Catalysed by pyrroline-5-carboxylate reductase: DGI_2723.
- L-1-Pyrroline-3-hydroxy-5-carboxylate => Hydroxyproline. Hydroxyproline + NADP+ <=> L-1-Pyrroline-3-hydroxy-5-carboxylate + NADPH + H+ (R03293, EC 1.5.1.2). Catalysed by pyrroline-5-carboxylate reductase: DGI_2723.
- L-4-Hydroxyglutamate semialdehyde => L-erythro-4-Hydroxyglutamate. L-erythro-4-Hydroxyglutamate + NADH + H+ <=> L-4-Hydroxyglutamate semialdehyde + NAD+ + H2O (R05051, EC 1.2.1.88). Catalysed by RHH-type transcriptional regulator, proline utilization regulon repressor / proline dehydrogenase / delta 1-pyrroline-5-carboxylate dehydrogenase: DGI_1989.
- L-erythro-4-Hydroxyglutamate => (4R)-4-Hydroxy-2-oxoglutarate. L-erythro-4-Hydroxyglutamate + 2-Oxoglutarate <=> (4R)-4-Hydroxy-2-oxoglutarate + L-Glutamate (R05052, EC 2.6.1.1). Catalysed by aspartate aminotransferase: aspB (DGI_0878); aspartate aminotransferase: DGI_1654.
- L-1-Pyrroline-3-hydroxy-5-carboxylate => L-erythro-4-Hydroxyglutamate. L-1-Pyrroline-3-hydroxy-5-carboxylate + NAD+ + 2 H2O <=> L-erythro-4-Hydroxyglutamate + NADH + H+ (R04444, EC 1.2.1.88). Catalysed by RHH-type transcriptional regulator, proline utilization regulon repressor / proline dehydrogenase / delta 1-pyrroline-5-carboxylate dehydrogenase: DGI_1989.
- L-1-Pyrroline-3-hydroxy-5-carboxylate => L-erythro-4-Hydroxyglutamate. L-1-Pyrroline-3-hydroxy-5-carboxylate + NADP+ + 2 H2O <=> L-erythro-4-Hydroxyglutamate + NADPH + H+ (R04445, EC 1.2.1.88). Catalysed by RHH-type transcriptional regulator, proline utilization regulon repressor / proline dehydrogenase / delta 1-pyrroline-5-carboxylate dehydrogenase: DGI_1989.
- 1-Pyrroline-2-carboxylate => L-Proline. L-Proline + NAD+ <=> 1-Pyrroline-2-carboxylate + NADH + H+ (R01246, EC 1.5.1.1). Catalysed by 1-piperideine-2-carboxylate/1-pyrroline-2-carboxylate reductase [NAD(P)H]: DGI_1547.
- 1-Pyrroline-2-carboxylate => L-Proline. L-Proline + NADP+ <=> 1-Pyrroline-2-carboxylate + NADPH + H+ (R01249, EC 1.5.1.1). Catalysed by 1-piperideine-2-carboxylate/1-pyrroline-2-carboxylate reductase [NAD(P)H]: DGI_1547.

[Other genes on the map]
- DGI_3135: putative spermidine synthase with an N-terminal membrane domain

[Modules complete in this genome]
- Proline biosynthesis, glutamate => proline (M00015)
- Proline degradation, proline => glutamate (M00970)
